A KEGG organism pathway
Organism: Xanthomonas albilineans (Prokaryotes > Bacteria > other Gammaproteobacteria > Xanthomonas)
Genes are placed on KEGG's reference pathway by orthology. The organism may not use every step.

[Reactions]
- Penicillin => 6-Aminopenicillanate. Penicillin + H2O <=> Carboxylate + 6-Aminopenicillanate (R02170, EC 3.5.1.11). Catalysed by penicillin G amidase: pac (XALC_2011).
- Penicillin => Penicilloic acid. Penicillin + H2O <=> Penicilloic acid (R06363, EC 3.5.2.6). Catalysed by beta-lactamase class A: PenP (XALC_2439).

This pathway is Penicillin and cephalosporin biosynthesis - Xanthomonas albilineans.
KEGG pathway xal00311
Class: Metabolism > Biosynthesis of other secondary metabolites
